A KEGG organism pathway
Organism: Candidatus Nanopelagicus hibericus (Prokaryotes > Bacteria > Actinomycetota > Nanopelagicus)
The steps and any description are KEGG's general ones. This genome's genes are matched to them by orthology.

[Reaction sequence 1]
1) Pyruvate + Thiamin diphosphate => 2-(alpha-Hydroxyethyl)thiamine diphosphate. Pyruvate + Thiamin diphosphate <=> 2-(alpha-Hydroxyethyl)thiamine diphosphate + CO2 (R00014, EC 1.2.4.1). Catalysed by pyruvate dehydrogenase E1 component: B1s21160_01340.
2) 2-(alpha-Hydroxyethyl)thiamine diphosphate + Enzyme N6-(lipoyl)lysine <=> [Dihydrolipoyllysine-residue acetyltransferase] S-acetyldihydrolipoyllysine + Thiamin diphosphate (R03270, EC 1.2.4.1). Catalysed by pyruvate dehydrogenase E1 component: B1s21160_01340.
3) [Dihydrolipoyllysine-residue acetyltransferase] S-acetyldihydrolipoyllysine <=> Acetyl-CoA + Enzyme N6-(dihydrolipoyl)lysine. Acetyl-CoA + Enzyme N6-(dihydrolipoyl)lysine <=> CoA + [Dihydrolipoyllysine-residue acetyltransferase] S-acetyldihydrolipoyllysine (R02569, EC 2.3.1.12). Catalysed by pyruvate dehydrogenase E2 component (dihydrolipoyllysine-residue acetyltransferase): B1s21160_02580.
Alternative to steps 1-3: Pyruvate => Acetyl-CoA. Pyruvate + CoA + NAD+ <=> Acetyl-CoA + CO2 + NADH + H+ (R00209, EC 1.2.1.104). Catalysed by pyruvate dehydrogenase E1 component: B1s21160_01340; dihydrolipoyl dehydrogenase: B1s21160_02585; pyruvate dehydrogenase E2 component (dihydrolipoyllysine-residue acetyltransferase): B1s21160_02580.
4) Enzyme N6-(dihydrolipoyl)lysine <=> Enzyme N6-(lipoyl)lysine. Enzyme N6-(dihydrolipoyl)lysine + NAD+ <=> Enzyme N6-(lipoyl)lysine + NADH + H+ (R07618, EC 1.8.1.4). Catalysed by dihydrolipoyl dehydrogenase: B1s21160_02585.

[Reaction sequence 2]
1) Phosphoenolpyruvate + CO2 => Oxaloacetate. Orthophosphate + Oxaloacetate <=> H2O + Phosphoenolpyruvate + CO2 (R00345, EC 4.1.1.31). Catalysed by phosphoenolpyruvate carboxylase: B1s21160_05300.
2) Oxaloacetate <=> (S)-Malate. (S)-Malate + NAD+ <=> Oxaloacetate + NADH + H+ (R00342, EC 1.1.1.37). Catalysed by malate dehydrogenase: B1s21160_00915.

[Further reactions]
Pyruvate <=> Phosphoenolpyruvate. ATP + Pyruvate + Orthophosphate <=> AMP + Phosphoenolpyruvate + Diphosphate (R00206, EC 2.7.9.1). Catalysed by pyruvate, orthophosphate dikinase: B1s21160_05305.
Phosphoenolpyruvate => Pyruvate. ATP + Pyruvate <=> ADP + Phosphoenolpyruvate (R00200, EC 2.7.1.40). Catalysed by pyruvate kinase: B1s21160_03565.
Acetate <=> Acetyl adenylate. ATP + Acetate <=> Diphosphate + Acetyl adenylate (R00316, EC 6.2.1.1). Catalysed by acetyl-CoA synthetase: B1s21160_05845.
Acetyl adenylate <=> Acetyl-CoA. Acetyl adenylate + CoA <=> AMP + Acetyl-CoA (R00236, EC 6.2.1.1). Catalysed by acetyl-CoA synthetase: B1s21160_05845.
(S)-Malate <=> Pyruvate. (S)-Malate + NAD+ <=> Pyruvate + CO2 + NADH + H+ (R00214, EC 1.1.1.38). Catalysed by malate dehydrogenase (oxaloacetate-decarboxylating): B1s21160_05960.
Acetyl-CoA => alpha-Isopropylmalate. alpha-Isopropylmalate + CoA <=> Acetyl-CoA + 3-Methyl-2-oxobutanoic acid + H2O (R01213, EC 2.3.3.13). Catalysed by 2-isopropylmalate synthase: B1s21160_04410, B1s21160_01550.
(R)-Lactate => Pyruvate. (R)-Lactate + 2 Ferricytochrome c <=> Pyruvate + 2 Ferrocytochrome c + 2 H+ (R00197, EC 1.1.2.4). Catalysed by D-lactate dehydrogenase (cytochrome): B1s21160_01270.
Phosphoenolpyruvate => Pyruvate. Nucleoside triphosphate + Pyruvate <=> NDP + Phosphoenolpyruvate (R02320, EC 2.7.1.40). Catalysed by pyruvate kinase: B1s21160_03565.
(S)-Malate <=> Fumarate. (S)-Malate <=> Fumarate + H2O (R01082, EC 4.2.1.2). Catalysed by fumarate hydratase, class I: B1s21160_05200.
(S)-Lactate => Pyruvate. (S)-Lactate + 2 Ferricytochrome c <=> Pyruvate + 2 Ferrocytochrome c + 2 H+ (R00196, EC 1.1.2.3). Catalysed by L-lactate dehydrogenase (cytochrome): B1s21160_00500, B1s21160_01700.
Ethanol <=> Acetaldehyde. Ethanol + NADP+ <=> Acetaldehyde + NADPH + H+ (R00746, EC 1.1.1.2). Catalysed by alcohol dehydrogenase (NADP+): B1s21160_03115.
Acetaldehyde <=> Acetate. Acetaldehyde + NAD+ + H2O <=> Acetate + NADH + H+ (R00710, EC 1.2.1.3). Catalysed by aldehyde dehydrogenase (NAD+): B1s21160_00985.
(R)-S-Lactoylglutathione => (R)-Lactate. (R)-S-Lactoylglutathione + H2O <=> Glutathione + (R)-Lactate (R01736, EC 3.1.2.6). Catalysed by hydroxyacylglutathione hydrolase: B1s21160_02915.

[Compounds on the reference map, across all species]
Pyruvate; Acetyl-CoA; Acetate; Oxaloacetate; Succinate; Formate; Thiamin diphosphate; Phosphoenolpyruvate; Malonyl-CoA; Acetaldehyde; Fumarate; (S)-Malate; (S)-Lactate; Acetyl phosphate; (R)-Lactate; Acetoacetyl-CoA; (S)-Lactaldehyde; Ethanol; Methylglyoxal; (R)-Lactaldehyde; (R)-2-Hydroxybutane-1,2,4-tricarboxylate; (R)-2-Ethylmalate; alpha-Isopropylmalate; Acetylenedicarboxylate; (R)-S-Lactoylglutathione; 2-Hydroxyethylenedicarboxylate; 2-(alpha-Hydroxyethyl)thiamine diphosphate; Acetyl adenylate; 2-Propylmalate; Enzyme N6-(lipoyl)lysine; Enzyme N6-(dihydrolipoyl)lysine; [Dihydrolipoyllysine-residue acetyltransferase] S-acetyldihydrolipoyllysine

The pathway described above: Pyruvate metabolism - Candidatus Nanopelagicus hibericus
KEGG pathway nhi00620
Class: Metabolism > Carbohydrate metabolism

[Modules complete in this genome]
CAM (Crassulacean acid metabolism), dark (M00168)
Pyruvate oxidation, pyruvate => acetyl-CoA (M00307)

[Related pathways]
Glycolysis / Gluconeogenesis; Citrate cycle (TCA cycle); Fatty acid biosynthesis; Alanine, aspartate and glutamate metabolism; Glycine, serine and threonine metabolism; Valine, leucine and isoleucine biosynthesis; Lysine biosynthesis; Glyoxylate and dicarboxylate metabolism; Propanoate metabolism; Butanoate metabolism; Nicotinate and nicotinamide metabolism
